Organism: Xanthobacter versatilis. Proteins placed by automatic annotation (unreviewed entries).

Sub-pathway: alpha-ribazole from 5,6-dimethylbenzimidazole
Step 1 of 2: nicotinate-nucleotide--dimethylbenzimidazole phosphoribosyltransferase (EC 2.4.2.21). Genes: cobT (Xaut_3321, A7IKK7)
  5,6-dimethylbenzimidazole + nicotinate beta-D-ribonucleotide = alpha-ribazole 5'-phosphate + nicotinate + H(+) [RHEA:11196]

Pathway: alpha-ribazole biosynthesis (nucleoside biosynthesis) in Xanthobacter versatilis.
